Organism: Glycine max
Source: MapMan bin assignment (PLAZA 5.0)

Genes assigned to this bin (1):
- LOC100306249 (protein NEOXANTHIN-DEFICIENT 1)

MapMan bin: Secondary metabolism > terpenoids > carotenoid biosynthesis > xanthophylls > neoxanthin biosynthesis cofactor (NXD1)
Identifier: 9.1.6.2.5
Parent bin: Secondary metabolism > terpenoids > carotenoid biosynthesis > xanthophylls
